Organism: Desmodus rotundus. Proteins placed by automatic annotation (unreviewed entries).

Member: diphosphomevalonate decarboxylase (EC 4.1.1.33). Genes: K9IK86
  (R)-5-diphosphomevalonate + ATP = isopentenyl diphosphate + ADP + CO2 + phosphate [RHEA:23732]
Member: 7-dehydrocholesterol reductase (EC 1.3.1.21); cholesterol-5,6-oxide hydrolase (EC 3.3.2.11). Genes: K9IKC5
  cholesterol + NADP(+) = 7-dehydrocholesterol + NADPH + H(+) [RHEA:23984]
  7-dehydrodesmosterol + NADPH + H(+) = desmosterol + NADP(+) [RHEA:46740]
  5,6beta-epoxy-5beta-cholestan-3beta-ol + H2O = 5alpha-cholestane-3beta,5,6beta-triol [RHEA:15113]
  5,6alpha-epoxy-5alpha-cholestan-3beta-ol + H2O = 5alpha-cholestane-3beta,5,6beta-triol [RHEA:11964]
Member: Delta(14)-sterol reductase (EC 1.3.1.70). Genes: K9IZ31
  5alpha-cholest-8,14-dien-3beta-ol + NADPH + H(+) = 5alpha-cholest-8-en-3beta-ol + NADP(+) [RHEA:46456]
  4,4-dimethyl-5alpha-cholesta-8,24-dien-3beta-ol + NADP(+) = 4,4-dimethyl-5alpha-cholesta-8,14,24-trien-3beta-ol + NADPH + H(+) [RHEA:18561]
  4,4-dimethyl-8,14-cholestadien-3beta-ol + NADPH + H(+) = 4,4-dimethyl-5alpha-cholest-8-en-3beta-ol + NADP(+) [RHEA:46812]

Pathway: cholesterol biosynthesis (steroid biosynthesis) in Desmodus rotundus.
